A KEGG organism pathway
Organism: Corynebacterium appendicis (Prokaryotes > Bacteria > Actinomycetota > Corynebacterium)
Genes are placed on KEGG's reference pathway by orthology. The organism may not use every step.

[Genes]
* CAPP_02550: preprotein translocase subunit SecA [K03070; EC 7.4.2.8]
* CAPP_05820: preprotein translocase subunit SecA [K03070; EC 7.4.2.8]
* CAPP_06680: preprotein translocase subunit SecD [K03072]
* CAPP_01355: preprotein translocase subunit SecE [K03073]
* CAPP_06675: preprotein translocase subunit SecF [K03074]
* CAPP_06305: preprotein translocase subunit SecG [K03075]
* CAPP_01730: preprotein translocase subunit SecY [K03076]
* ffh (CAPP_07510): Signal recognition particle protein [K03106; EC 3.6.5.4]
* ftsY (CAPP_07530): fused signal recognition particle receptor [K03110]
* tatAy (CAPP_05955): sec-independent protein translocase protein TatA [K03116]
* tatB (CAPP_04505): sec-independent protein translocase protein TatB [K03117]
* tatC (CAPP_05950): sec-independent protein translocase protein TatC [K03118]
* CAPP_06685: preprotein translocase subunit YajC [K03210]
* misCA (CAPP_10785): YidC/Oxa1 family membrane protein insertase [K03217]
* yidC (CAPP_11195): YidC/Oxa1 family membrane protein insertase [K03217]

This pathway is Bacterial secretion system - Corynebacterium appendicis.
KEGG pathway capp03070
Class: Environmental Information Processing > Membrane transport
